2609963.3 (emmamglass/ProbioticsAndWomensHealth): Purine metabolism
Organism: Haemophilus seminalis
81 reactions and 74 genes.
The model file names no subsystems; reactions are grouped by the subsystem or pathway that their identifiers have in BiGG, VMH, KEGG or MetaCyc, so a group may be only a fragment of its pathway.
The model names genes by KEGG entries, such as gps:C427_1952. These are probably homologs, not this organism's own genes.

- H2O + ATP → ADP + Phosphate + H+ in the cytosol. 3.6.4.9-RXN (EC 3.6.1.15, 3.6.1.3, 3.6.1.5), encoded by gps:C427_1952 or hay:C3V42_02440 or hit:NTHI0591 or cad:Curi_c01370 or gms:SOIL9_02260 or vqi:CCZ37_06415 or rub:GBA63_18945.
- APS + PPi → Sulfate + ATP in the cytosol. Sulfate Adenylyltransferase (EC 2.7.7.4), encoded by vta:A2771 or ksc:CD178_02331 or rpe:RPE_1761 or sno:Snov_3279 or goh:B932_1238 or cck:Ccar_10415 or nio:NITINOP_1277.
- H2O + GTP → GMP + PPi + 2 H+ in the cytosol. GTP diphosphohydrolase (diphosphate-forming) (EC 3.6.1.19, 3.6.1.8), encoded by hit:NTHI0591 or hpr:PARA_03100 or cst:CLOST_0588 or hay:C3V42_03385.
- ATP + H+ + GMP ⇌ GDP + ADP in the cytosol. Guanylate Kinase (EC 2.7.4.8), encoded by hik:HifGL_001423.
- H2O + GMP ⇌ Phosphate + Guanosine in the cytosol. 5'-AMP nucleotidase (EC 3.1.3.5), encoded by hay:C3V42_04485 or hip:CGSHiEE_04680 or bana:BARAN1_0251 or vig:BKP57_13970 or hay:C3V42_06475.
- H2O + Guanosine ⇌ Guanine + beta-D-Ribofuranose in the cytosol. Guanosine ribohydrolase (EC 3.2.2.1), encoded by hia:H733_0385.
- Guanine + deoxyribose-1-phosphate → Phosphate + Deoxyguanosine in the cytosol. Deoxyguanosine:orthophosphate ribosyltransferase (EC 2.4.2.1, 2.4.2.4), encoded by hhz:NCTC10839_00627.
- H2O + dGTP ⇌ Deoxyguanosine + Triphosphate + H+ in the cytosol. dGTP triphosphohydrolase (EC 3.1.5.1), encoded by hit:NTHI1825.
- Guanine + Ribose 1-phosphate → Guanosine + Phosphate in the cytosol. Purine Nucleoside Phosphorylase (EC 2.4.2.1, 2.4.2.15), encoded by hhz:NCTC10839_00627.
- PRPP + Guanine → PPi + H+ + GMP in the cytosol. Diphosphate 5-Phospho-Alpha-D-Ribosyltransferase (EC 2.4.2.22, 2.4.2.7, 2.4.2.8), encoded by hay:C3V42_01415 or hay:C3V42_03575 or syf:Synpcc7942_2454 or hay:C3V42_00990.
- H2O + Inosine ⇌ HYXN + beta-D-Ribofuranose in the cytosol. Inosinase (EC 3.2.2.1, 3.2.2.2), encoded by hia:H733_0385.
- HYXN + Ribose 1-phosphate → Inosine + Phosphate in the cytosol. Inosine:Phosphate Alpha-D-Ribosyltransferase (EC 2.4.2.1, 2.4.2.15), encoded by hhz:NCTC10839_00627.
- H2O + IMP ⇌ Phosphate + Inosine in the cytosol. 5'-AMP nucleotidase (EC 3.1.3.5, 3.1.3.99), encoded by hay:C3V42_04485 or hip:CGSHiEE_04680 or bana:BARAN1_0251 or vig:BKP57_13970 or hay:C3V42_06475.
- H2O + H+ + Adenosine ⇌ NH3 + Inosine in the cytosol. Adenosine Deaminase (EC 3.5.4.4), encoded by hay:C3V42_08415.
- HYXN + deoxyribose-1-phosphate → Deoxyinosine + Phosphate in the cytosol. Deoxyinosine:orthophosphate ribosyltransferase (EC 2.4.2.1, 2.4.2.4), encoded by hhz:NCTC10839_00627.
- H2O + H+ + Deoxyadenosine ⇌ NH3 + Deoxyinosine in the cytosol. Deoxyadenosine Aminohydrolase (EC 3.5.4.4), encoded by hay:C3V42_08415.
- PRPP + HYXN → PPi + H+ + IMP in the cytosol. Hypoxanthine Phosphoribosyltransferase (EC 2.4.2.8), encoded by hay:C3V42_01415.
- GTP + L-Aspartate + IMP → Adenylosuccinate + Phosphate + GDP + 2 H+ in the cytosol. ADENYLOSUCCINATE-SYNTHASE-RXN (EC 6.3.4.4), encoded by hit:NTHI1407.
- Adenylosuccinate ⇌ AMP + Fumarate in the cytosol. 6-N-(1,2-dicarboxyethyl)AMP AMP-lyase (EC 4.3.2.2), encoded by psts:E05_36400 or hpaa:E5Q53_06685 or hhz:NCTC10839_00571.
- SAICAR ⇌ Fumarate + AICAR in the cytosol. 6-N-(1,2-Dicarboxyethyl)Amp Amp-Lyase (EC 4.3.2.2), encoded by psts:E05_36400 or hpaa:E5Q53_06685 or hhz:NCTC10839_00571.
- 10-Formyltetrahydrofolate + AICAR ⇌ FAICAR + Tetrahydrofolate in the cytosol. 10-Formyltetrahydrofolate:5'-phosphoribosyl-5-amino-4- (EC 2.1.2.3), encoded by aseg:NCTC10977_01853.
- 10-Formyltetrahydrofolate + GAR ⇌ H+ + Tetrahydrofolate + N-Formyl-GAR in the cytosol. Phosphoribosylglycinamide Formyltransferase (EC 2.1.2.2), encoded by hpr:PARA_06080 or hay:C3V42_06570 or hay:C3V42_03930.
- N-Formyl-GAR + H2O + ATP + L-Glutamine → 5'-Phosphoribosylformylglycinamidine + ADP + Phosphate + L-Glutamate + H+ in the cytosol. Phosphoribosylformylglycinamidine Synthase (EC 6.3.5.3), encoded by hpr:PARA_07570.
- ATP + 5'-Phosphoribosylformylglycinamidine ⇌ ADP + Phosphate + H+ + AIR in the cytosol. Phosphoribosylformylglycinamidine Cyclo-Ligase (EC 6.3.3.1), encoded by hay:C3V42_06565 or ruk:A4V00_16220.
- H2CO3 + AIR + ATP → 5-phosphoribosyl-5-carboxyaminoimidazole + ADP + Phosphate + 2 H+ in the cytosol. 5-Amino-1-(5-Phospho-D-Ribosyl)Imidazole:Carbon-Dioxide Ligase (Adp-Forming) (EC 6.3.4.18), encoded by hik:HifGL_001287.
- FAICAR → H2O + IMP in the cytosol. IMP 1,2-hydrolase (decyclizing) (EC 2.1.2.3, 3.5.4.10), encoded by aseg:NCTC10977_01853.
- H2O + NAD + IMP ⇌ NADH + H+ + XMP in the cytosol. IMP dehydrogenase (EC 1.1.1.205), encoded by hhz:NCTC10839_00098 or cbla:CBLAS_0458.
- XMP + ATP + NH3 → PPi + AMP + 3 H+ + GMP in the cytosol. Gmp Synthetase (EC 6.3.4.1, 6.3.5.2), encoded by lsz:JCM16776_0247 or hhz:NCTC10839_00100.
- H2O + ATP + L-Glutamine + XMP → PPi + AMP + L-Glutamate + 3 H+ + GMP in the cytosol. GMP synthase (EC 6.3.5.2), encoded by lsz:JCM16776_0247 or hhz:NCTC10839_00100.
- H2O + XMP → Phosphate + Xanthosine in the cytosol. Xanthosine 5'-Phosphate Phosphohydrolase (EC 3.1.3.5), encoded by hay:C3V42_04485 or hip:CGSHiEE_04680 or bana:BARAN1_0251 or vig:BKP57_13970 or hay:C3V42_06475.
- H2O + Xanthosine ⇌ D-Ribose + XAN in the cytosol. RXN0-363 (EC 3.2.2.1, 3.2.2.8), encoded by hia:H733_0385.
- XAN + Ribose 1-phosphate → Xanthosine + Phosphate in the cytosol. Xanthosine:Orthophosphate Ribosyltransferase (EC 2.4.2.-, 2.4.2.1), encoded by hhz:NCTC10839_00627.
- PRPP + XAN → PPi + H+ + XMP in the cytosol. Xmp:Pyrophosphate Phosphoribosyltransferase (EC 2.4.2.22, 2.4.2.8), encoded by hay:C3V42_01415 or hay:C3V42_03575.
- H2O + Adenosine ⇌ Adenine + beta-D-Ribofuranose in the cytosol. N-Ribosyladenine Ribohydrolase (EC 3.2.2.1, 3.2.2.7), encoded by hia:H733_0385.
- Adenosine + Phosphate ⇌ Adenine + Ribose 1-phosphate in the cytosol. Purine Nucleoside Phosphorylase (EC 2.4.2.1), encoded by hhz:NCTC10839_00627.
- Adenine + deoxyribose-1-phosphate → Deoxyadenosine + Phosphate in the cytosol. Deoxyadenosine:orthophosphate ribosyltransferase (EC 2.4.2.1), encoded by hhz:NCTC10839_00627.
- PRPP + Adenine → PPi + AMP + H+ in the cytosol. ADENPRIBOSYLTRAN-RXN (EC 2.4.2.7, 2.4.2.8), encoded by hay:C3V42_01415 or syf:Synpcc7942_2454 or hay:C3V42_00990.
- H2O + ATP → PPi + AMP + 2 H+ in the cytosol. ATP Pyrophosphatase (EC 3.6.1.8), encoded by hit:NTHI0591.
- H2O + L-Glutamine + PRPP → PPi + L-Glutamate + H+ + 5-Phosphoribosylamine in the cytosol. Glutamine Ribosylpyrophosphate 5-Phosphate Amidotransferase (EC 2.4.2.14), encoded by hay:C3V42_01300 or tsa:AciPR4_3811.
- Glycine + 5-Phosphoribosylamine + ATP → GAR + ADP + Phosphate + H+ in the cytosol. Phosphoribosylglycinamide Synthetase (EC 6.3.4.13), encoded by aaz:ADJ80_10520.
- ATP → cAMP + PPi + H+ in the cytosol. Adenylate Cyclase, Nucleus (EC 4.6.1.1), encoded by lfs:HFV01_24045 or lbo:LBWT_16550 or oni:Osc7112_5017 or hay:C3V42_04580.
- H2O + cAMP → AMP + H+ in the cytosol. Adenosine 3',5'-Phosphate 5'-Nucleotidohydrolase, Nucleus (EC 3.1.4.17, 3.1.4.53), encoded by hay:C3V42_06575.
- GTP → cGMP + PPi + H+ in the cytosol. Guanylate Cyclase, Nucleus (EC 4.6.1.1, 4.6.1.2), encoded by lfs:HFV01_24045 or lbo:LBWT_16550 or oni:Osc7112_5017 or hay:C3V42_04580.
- ATP + IDP ⇌ ADP + ITP in the cytosol. ATP:IDP phosphotransferase (EC 2.7.4.6), encoded by hay:C3V42_03265.
- ITP + H2O → IMP + PPi + 2 H+ in the cytosol. Inosine 5'-triphosphate pyrophosphohydrolase (EC 3.6.1.-, 3.6.1.19, 3.6.1.8), encoded by hit:NTHI0591 or hpr:PARA_03100 or cst:CLOST_0588 or hay:C3V42_03385.
- →. ATP:ADP phosphatransferase, encoded by hay:C3V42_03265. Closed in the default model.
- ATP + GDP ⇌ ADP + GTP in the cytosol. Gdp Phosphotransferase (EC 2.7.4.6), encoded by hay:C3V42_03265.
- dIDP + ATP ⇌ dITP + ADP in the cytosol. Atp:Didp Phosphotransferase (EC 2.7.4.6), encoded by hay:C3V42_03265.
- H2O + dITP → dIMP + PPi + 2 H+ in the cytosol. 2'-Deoxyinosine-5'-triphosphate pyrophosphohydrolase (EC 3.6.1.-, 3.6.1.19), encoded by hpr:PARA_03100 or cst:CLOST_0588 or hay:C3V42_03385.
- GDP + Phosphoenolpyruvate + H+ ⇌ Pyruvate + GTP in the cytosol. GTP:pyruvate 2-O-phosphotransferase (EC 2.7.1.40), encoded by hhz:NCTC10839_01282.
- Phosphoenolpyruvate + H+ + dGDP ⇌ Pyruvate + dGTP in the cytosol. dATP:pyruvate O2-phosphotransferase (EC 2.7.1.40), encoded by hhz:NCTC10839_01282.
- Phosphoenolpyruvate + H+ + dADP ⇌ Pyruvate + dATP in the cytosol. dATP:pyruvate 2-O-phosphotransferase (EC 2.7.1.40), encoded by hhz:NCTC10839_01282.
- ATP + dADP ⇌ ADP + dATP in the cytosol. Dadp Phosphotransferase (EC 2.7.4.6), encoded by hay:C3V42_03265.
- ATP + dGDP ⇌ ADP + dGTP in the cytosol. Dgdp Phosphotransferase (EC 2.7.4.6), encoded by hay:C3V42_03265.
- H2O + dGTP → PPi + 2 H+ + dGMP in the cytosol. 2'-Deoxyguanosine 5'-triphosphate diphosphohydrolase (EC 3.6.1.-, 3.6.1.19), encoded by hpr:PARA_03100 or cst:CLOST_0588 or hay:C3V42_03385.
- dGMP + ATP + H+ ⇌ dGDP + ADP in the cytosol. Dgmp Phosphotransferase (EC 2.7.4.12, 2.7.4.8), encoded by hik:HifGL_001423.
- GDP + trdrd ⇌ H2O + dGDP + trdox in the cytosol. 2'-Deoxyguanosine 5'-diphosphate:oxidized-thioredoxin (EC 1.17.4.1), encoded by hay:C3V42_00940 or hay:C3V42_00935.
- ADP + trdrd ⇌ H2O + dADP + trdox in the cytosol. 2'-Deoxyadenosine 5'-diphosphate:oxidized-thioredoxin (EC 1.17.4.1), encoded by hay:C3V42_00940 or hay:C3V42_00935.
- ATP + H+ + dAMP ⇌ ADP + dADP in the cytosol. Atp:Damp Phosphotransferase (EC 2.7.4.11, 2.7.4.3), encoded by hay:C3V42_03365.
- H2O + dGMP → Phosphate + Deoxyguanosine in the cytosol. 2'-Deoxyguanosine 5'-monophosphate phosphohydrolase (EC 3.1.3.5), encoded by hay:C3V42_04485 or hip:CGSHiEE_04680 or bana:BARAN1_0251 or vig:BKP57_13970 or hay:C3V42_06475.
- ADPribose + H2O → ribose-5-phosphate + AMP + 2 H+ in the cytosol. Adp-Ribose Pyrophosphatase (EC 3.6.1.-, 3.6.1.13, 3.6.1.21), encoded by hay:C3V42_06580.
- H2O + AMP → Phosphate + Adenosine in the cytosol. 5'-Nucleotidase (EC 3.1.3.5), encoded by hay:C3V42_04485 or hip:CGSHiEE_04680 or bana:BARAN1_0251 or vig:BKP57_13970 or hay:C3V42_06475.
- dAMP + H2O → Phosphate + Deoxyadenosine in the cytosol. 2'-Deoxyadenosine 5'-monophosphate phosphohydrolase (EC 3.1.3.5), encoded by hay:C3V42_04485 or hip:CGSHiEE_04680 or bana:BARAN1_0251 or vig:BKP57_13970 or hay:C3V42_06475.
- 2',3'-Cyclic GMP + H2O ⇌ Gp + H+ in the cytosol. 2',3'-Cyclic GMP 3'-nucleotidohydrolase (EC 3.1.4.16), encoded by hay:C3V42_04270 or vig:BKP57_13970.
- H2O + Gp → Phosphate + Guanosine in the cytosol. 3'-nucleotidase (GMP) (EC 3.1.3.6), encoded by hay:C3V42_04270 or vig:BKP57_13970.
- 2',3'-Cyclic AMP + H2O ⇌ 3'-AMP + H+ in the cytosol. 2',3'-Cyclic AMP 3'-nucleotidohydrolase (EC 3.1.4.16), encoded by hay:C3V42_04270 or vig:BKP57_13970.
- H2O + 3'-AMP → Phosphate + Adenosine in the cytosol. 3'-Adenosine monophosphate phosphohydrolase (EC 3.1.3.6), encoded by hay:C3V42_04270 or vig:BKP57_13970.
- Urate + NADH + O2 + H+ → 5-Hydroxyisourate + H2O + NAD in the cytosol. Urate,Nadh:Oxygen Oxidoreductase (5-Hydroxyisourate Forming) (EC 1.14.13.113), encoded by kgy:EHF36_08190.
- ATP + APS → AppppA + Sulfate + H+ in the cytosol. APS:ATP adenylyltransferase (EC 2.7.7.53), encoded by pfi:PFC_04760.
- H2O + AppppA ⇌ 2 ADP in the cytosol. Bis(5'-Nucleosyl)-Tetraphosphatase (Symmetrical) (EC 3.6.1.41), encoded by hil:HICON_08660.
- ATP + ADP → Phosphate + H+ + AppppA in the cytosol. ADP:ATP adenylyltransferase (EC 2.7.7.53), encoded by pfi:PFC_04760.
- 5'-Phosphoribosyl-4-carboxy-5-aminoimidazole → H+ + 5-phosphoribosyl-5-carboxyaminoimidazole in the cytosol. 5-carboxyamino-1-(5-phospho-D-ribosyl)imidazole carboxymutase (EC 5.4.99.18), encoded by hiz:R2866_1152.
- ADP + 2 H+ + Carbamoylphosphate → ATP + CO2 + NH3 in the cytosol. ATP:carbamate phosphotransferase (EC 2.7.2.2), encoded by hhz:NCTC10839_00454.
- XTP + H2O → PPi + 2 H+ + XMP in the cytosol. XTP pyrophosphohydrolase (EC 3.6.1.-, 3.6.1.19, 3.6.1.66), encoded by hpr:PARA_03100 or cst:CLOST_0588 or hay:C3V42_03385.
- ATP + APS ⇌ 3-phosphoadenylylsulfate + ADP + H+ in the cytosol. Adenylylsulfate Kinase (EC 2.7.1.25), encoded by ksc:CD178_02331 or rpe:RPE_1761 or sno:Snov_3279 or goh:B932_1238 or cck:Ccar_10415 or nio:NITINOP_1277.
- ATP + AMP + H+ ⇌ 2 ADP in the cytosol. Adenylokinase (EC 2.7.4.3), encoded by hay:C3V42_03365.
- ATP + L-Aspartate + 5'-Phosphoribosyl-4-carboxy-5-aminoimidazole → ADP + Phosphate + 2 H+ + SAICAR in the cytosol. Phosphoribosylaminoimidazole-Succinocarboxamide Synthetase (EC 6.3.2.6), encoded by hhz:NCTC10839_01175.
- 5-Amino-4-imidazolecarboxyamide + PRPP → AICAR + PPi + H+ in the cytosol. 1-(5'-Phosphoribosyl)-5-Amino-4-Imidazolecarboxamide:Pyrophosphate Phosphoribosyltransferase (EC 2.4.2.7), encoded by syf:Synpcc7942_2454 or hay:C3V42_00990.
- ATP + GTP ⇌ AMP + 2 H+ + Guanosine 5'-triphosphate,3'-diphosphate in the cytosol. Gtp Diphosphokinase (EC 2.7.6.5), encoded by hhz:NCTC10839_00146 or hay:C3V42_07535.
- Guanosine 5'-triphosphate,3'-diphosphate + H2O → Guanosine 3',5'-bis(diphosphate) + Phosphate + H+ in the cytosol. Guanosine-5'-Triphosphate,3'-Diphosphate Pyrophosphatase (EC 3.6.1.11, 3.6.1.40), encoded by hay:C3V42_03995 or tav:G4V39_10830 or cthi:THC_1650.
- H2O + Guanosine 3',5'-bis(diphosphate) → PPi + GDP in the cytosol. Guanosine-3',5'-bis(diphosphate) 3'-pyrophosphohydrolase (EC 3.1.7.2), encoded by tea:KUI_1168 or hay:C3V42_07535.